Lipoprotein biosynthesis (signal peptide cleavage) in Lactovum miscens

Class: Protein modification. Proteins placed by automatic annotation (unreviewed entries).

Other members. Genes: lspA (HNQ37_001613, A0A841CC15)
